Pathway: One carbon pool by folate - Desulfolutivibrio sulfodismutans
KEGG pathway dsd00670
Organism: Desulfolutivibrio sulfodismutans (Prokaryotes > Bacteria > Thermodesulfobacteriota > Desulfolutivibrio)
Projected from a reference pathway through KEGG orthologs, so not all of it need apply to this organism.
Class: Metabolism > Metabolism of cofactors and vitamins

[C1-unit interconversion, prokaryotes (module M00140, partly present)]
1) Tetrahydrofolate <=> 5,10-Methylenetetrahydrofolate. 5,10-Methylenetetrahydrofolate + Glycine + H2O <=> Tetrahydrofolate + L-Serine (R00945, EC 2.1.2.1). Catalysed by glycine hydroxymethyltransferase: GD606_05700, GD606_16485.
2) 5,10-Methylenetetrahydrofolate <=> 5,10-Methenyltetrahydrofolate. 5,10-Methylenetetrahydrofolate + NADP+ <=> 5,10-Methenyltetrahydrofolate + NADPH (R01220, EC 1.5.1.5). Catalysed by methylenetetrahydrofolate dehydrogenase (NADP+) / methenyltetrahydrofolate cyclohydrolase: folD (GD606_00365).
3) 5,10-Methenyltetrahydrofolate <=> 10-Formyltetrahydrofolate. 5,10-Methenyltetrahydrofolate + H2O <=> 10-Formyltetrahydrofolate + H+ (R01655, EC 3.5.4.9). Catalysed by methylenetetrahydrofolate dehydrogenase (NADP+) / methenyltetrahydrofolate cyclohydrolase: folD.
4) 10-Formyltetrahydrofolate <=> Tetrahydrofolate. Reaction R00943. No gene is listed for this step.

[Methionine degradation (module M00035, partly present)]
1) L-Methionine => S-Adenosyl-L-methionine. Orthophosphate + Diphosphate + S-Adenosyl-L-methionine <=> ATP + L-Methionine + H2O (R00177, EC 2.5.1.6). Catalysed by S-adenosylmethionine synthetase: GD606_12665.
2) S-Adenosyl-L-methionine => S-Adenosyl-L-homocysteine. S-Adenosyl-L-methionine + DNA cytosine <=> S-Adenosyl-L-homocysteine + 5-Methylcytosine in DNA (R04858, EC 2.1.1.37). Catalysed by DNA (cytosine-5)-methyltransferase 1: GD606_02495, dcm (GD606_04230), dcm (GD606_18785).
3) S-Adenosyl-L-homocysteine => L-Homocysteine. S-Adenosyl-L-homocysteine + H2O <=> Adenosine + L-Homocysteine (R00192, EC 3.13.2.1). Catalysed by adenosylhomocysteinase: GD606_12660.
4) L-Serine + L-Homocysteine => L-Cystathionine. Reaction R01290. No gene is listed for this step.

[Further reactions]
5-Methyltetrahydrofolate <=> Tetrahydrofolate. 5-Methyltetrahydrofolate + L-Homocysteine <=> Tetrahydrofolate + L-Methionine (R00946, EC 2.1.1.13). Catalysed by 5-methyltetrahydrofolate--homocysteine methyltransferase: GD606_05385.
Tetrahydrofolate <=> 5,10-Methylenetetrahydrofolate. [Protein]-S8-aminomethyldihydrolipoyllysine + Tetrahydrofolate <=> Dihydrolipoylprotein + 5,10-Methylenetetrahydrofolate + Ammonia (R04125, EC 2.1.2.10). Catalysed by glycine cleavage system T protein (aminomethyltransferase): gcvT (GD606_03760).
5,10-Methylenetetrahydrofolate <=> Tetrahydrofolate. 5,10-Methylenetetrahydrofolate + dUMP + NADPH + H+ <=> Tetrahydrofolate + dTMP + NADP+ (R06613, EC 2.1.1.148). Catalysed by thymidylate synthase (FAD): GD606_19815.
5,10-Methylenetetrahydrofolate => 5-Methyltetrahydrofolate. 5-Methyltetrahydrofolate + NAD+ <=> 5,10-Methylenetetrahydrofolate + NADH + H+ (R07168, EC 1.5.1.54). Catalysed by methylenetetrahydrofolate reductase (NADH): metF (GD606_00610).
5,10-Methenyltetrahydrofolate => Folinic acid. Folinic acid <=> 5,10-Methenyltetrahydrofolate + H2O (R02300, EC 2.1.2.10). Catalysed by glycine cleavage system T protein (aminomethyltransferase): gcvT.
Folinic acid => 5,10-Methenyltetrahydrofolate. ATP + Folinic acid + H+ <=> ADP + Orthophosphate + 5,10-Methenyltetrahydrofolate (R02301, EC 6.3.3.2). Catalysed by 5-formyltetrahydrofolate cyclo-ligase: GD606_02400.
5,10-Methenyltetrahydrofolate => Tetrahydrofolate. 5'-Phosphoribosylglycinamide + 5,10-Methenyltetrahydrofolate + H2O <=> 5'-Phosphoribosyl-N-formylglycinamide + Tetrahydrofolate (R04326, EC 2.1.2.2). Catalysed by phosphoribosylglycinamide formyltransferase 1: GD606_12900.
10-Formyltetrahydrofolate => Tetrahydrofolate. 10-Formyltetrahydrofolate + H2O <=> Formate + Tetrahydrofolate (R00944, EC 3.5.1.10). Catalysed by formyltetrahydrofolate deformylase: purU (GD606_17520).
10-Formyltetrahydrofolate <=> Tetrahydrofolate. 10-Formyltetrahydrofolate + 5'-Phosphoribosylglycinamide <=> Tetrahydrofolate + 5'-Phosphoribosyl-N-formylglycinamide (R04325, EC 2.1.2.2). Catalysed by phosphoribosylglycinamide formyltransferase 1: GD606_12900.
10-Formyltetrahydrofolate <=> Tetrahydrofolate. 10-Formyltetrahydrofolate + 1-(5'-Phosphoribosyl)-5-amino-4-imidazolecarboxamide <=> Tetrahydrofolate + 1-(5'-Phosphoribosyl)-5-formamido-4-imidazolecarboxamide (R04560, EC 2.1.2.3). Catalysed by phosphoribosylaminoimidazolecarboxamide formyltransferase / IMP cyclohydrolase: GD606_10815, GD606_14535.

[Other genes on the map]
GD606_05670: aminomethyl-transferring glycine dehydrogenase subunit GcvPA [K00282; EC 1.4.4.2]
GD606_05675: aminotransferase class V-fold PLP-dependent enzyme [K00283; EC 1.4.4.2]
GD606_05680: dihydrolipoamide dehydrogenase [K00382; EC 1.8.1.4]
gcvH (GD606_05665): glycine cleavage system protein GcvH [K02437]

[Modules complete in this genome]
Glycine cleavage system (M00621)
